Pathway: Pyruvate metabolism - Staphylococcus saccharolyticus
KEGG pathway ssac00620
Organism: Staphylococcus saccharolyticus (Prokaryotes > Bacteria > Bacilli > Staphylococcus)
Projected from a reference pathway through KEGG orthologs, so not all of it need apply to this organism.
Class: Metabolism > Carbohydrate metabolism

## Pyruvate oxidation, pyruvate => acetyl-CoA (module M00307, complete in this genome)
1) Pyruvate + Thiamin diphosphate => 2-(alpha-Hydroxyethyl)thiamine diphosphate. Pyruvate + Thiamin diphosphate <=> 2-(alpha-Hydroxyethyl)thiamine diphosphate + CO2 (R00014, EC 1.2.4.1). Catalysed by pyruvate dehydrogenase E1 component subunit alpha: pdhA (I6I31_07690); pyruvate dehydrogenase E1 component subunit beta: I6I31_07695.
2) 2-(alpha-Hydroxyethyl)thiamine diphosphate + Enzyme N6-(lipoyl)lysine <=> [Dihydrolipoyllysine-residue acetyltransferase] S-acetyldihydrolipoyllysine + Thiamin diphosphate (R03270, EC 1.2.4.1). Catalysed by pyruvate dehydrogenase E1 component subunit alpha: pdhA; pyruvate dehydrogenase E1 component subunit beta: I6I31_07695.
3) [Dihydrolipoyllysine-residue acetyltransferase] S-acetyldihydrolipoyllysine <=> Acetyl-CoA + Enzyme N6-(dihydrolipoyl)lysine. Acetyl-CoA + Enzyme N6-(dihydrolipoyl)lysine <=> CoA + [Dihydrolipoyllysine-residue acetyltransferase] S-acetyldihydrolipoyllysine (R02569, EC 2.3.1.12). Catalysed by pyruvate dehydrogenase E2 component (dihydrolipoyllysine-residue acetyltransferase): I6I31_07700.
Alternative to steps 1-3: Pyruvate => Acetyl-CoA. Pyruvate + CoA + NAD+ <=> Acetyl-CoA + CO2 + NADH + H+ (R00209, EC 1.2.1.104). Catalysed by pyruvate dehydrogenase E1 component subunit alpha: pdhA; pyruvate dehydrogenase E1 component subunit beta: I6I31_07695; dihydrolipoyl dehydrogenase: lpdA (I6I31_07705), lpdA (I6I31_09650); pyruvate dehydrogenase E2 component (dihydrolipoyllysine-residue acetyltransferase): I6I31_07700. Alternatively: 2 Reduced ferredoxin + Acetyl-CoA + CO2 + 2 H+ <=> 2 Oxidized ferredoxin + Pyruvate + CoA (R01196, EC 1.2.7.11). Catalysed by 2-oxoglutarate/2-oxoacid ferredoxin oxidoreductase subunit alpha: I6I31_08555; 2-oxoglutarate/2-oxoacid ferredoxin oxidoreductase subunit beta: I6I31_08560.
4) Enzyme N6-(dihydrolipoyl)lysine <=> Enzyme N6-(lipoyl)lysine. Enzyme N6-(dihydrolipoyl)lysine + NAD+ <=> Enzyme N6-(lipoyl)lysine + NADH + H+ (R07618, EC 1.8.1.4). Catalysed by dihydrolipoyl dehydrogenase: lpdA.

## Phosphate acetyltransferase-acetate kinase pathway, acetyl-CoA => acetate (module M00579, complete in this genome)
1) Acetyl-CoA <=> Acetyl phosphate. Acetyl-CoA + Orthophosphate <=> CoA + Acetyl phosphate (R00230, EC 2.3.1.8). Catalysed by phosphate acetyltransferase: pta (I6I31_05715).
2) Acetyl phosphate <=> Acetate. ATP + Acetate <=> ADP + Acetyl phosphate (R00315, EC 2.7.2.1). Catalysed by acetate kinase: I6I31_10525.

## Further reactions
Pyruvate <=> Phosphoenolpyruvate. ATP + Pyruvate + Orthophosphate <=> AMP + Phosphoenolpyruvate + Diphosphate (R00206, EC 2.7.9.1). Catalysed by pyruvate, orthophosphate dikinase: I6I31_02805.
Phosphoenolpyruvate => Pyruvate. ATP + Pyruvate <=> ADP + Phosphoenolpyruvate (R00200, EC 2.7.1.40). Catalysed by pyruvate kinase: pyk (I6I31_10460).
Pyruvate => Acetyl phosphate. Pyruvate + Orthophosphate + Oxygen <=> Acetyl phosphate + Hydrogen peroxide + CO2 (R00207, EC 1.2.3.3). Catalysed by pyruvate oxidase: I6I31_02495.
Acetyl phosphate => Acetate. Acetyl phosphate + H2O <=> Acetate + Orthophosphate (R00317, EC 3.6.1.7). Catalysed by acylphosphatase: I6I31_09110.
Acetyl-CoA + Formate <=> Pyruvate. Acetyl-CoA + Formate <=> CoA + Pyruvate (R00212, EC 2.3.1.54). Catalysed by formate C-acetyltransferase: pflB (I6I31_03730).
Acetyl-CoA => Acetoacetyl-CoA. 2 Acetyl-CoA <=> CoA + Acetoacetyl-CoA (R00238, EC 2.3.1.9). Catalysed by acetyl-CoA C-acetyltransferase: I6I31_04540.
(S)-Malate <=> Pyruvate. (S)-Malate + NAD+ <=> Pyruvate + CO2 + NADH + H+ (R00214, EC 1.1.1.38). Catalysed by malate dehydrogenase (oxaloacetate-decarboxylating): I6I31_10480.
Pyruvate => Oxaloacetate. ATP + Pyruvate + HCO3- <=> ADP + Orthophosphate + Oxaloacetate (R00344, EC 6.4.1.1). Catalysed by pyruvate carboxylase: I6I31_07795.
Acetyl-CoA => Malonyl-CoA. ATP + Acetyl-CoA + HCO3- <=> ADP + Orthophosphate + Malonyl-CoA (R00742, EC 6.4.1.2). Catalysed by acetyl-CoA carboxylase, biotin carboxylase subunit: accC (I6I31_09690), I6I31_10070; acetyl-CoA carboxylase carboxyl transferase subunit alpha: I6I31_10470; acetyl-CoA carboxylase carboxyl transferase subunit beta: I6I31_10475; acetyl-CoA carboxylase biotin carboxyl carrier protein: accB (I6I31_09695), I6I31_10075.
Phosphoenolpyruvate => Pyruvate. Nucleoside triphosphate + Pyruvate <=> NDP + Phosphoenolpyruvate (R02320, EC 2.7.1.40). Catalysed by pyruvate kinase: pyk.
(S)-Malate <=> Fumarate. (S)-Malate <=> Fumarate + H2O (R01082, EC 4.2.1.2). Catalysed by fumarate hydratase, class II: fumC (I6I31_11075).
(S)-Malate <=> Oxaloacetate. (S)-Malate + FAD <=> Oxaloacetate + FADH2 (R01257, EC 1.1.5.4). Catalysed by malate dehydrogenase (quinone): mqo (I6I31_02795), mqo (I6I31_03470), mqo (I6I31_04130).
(S)-Lactate <=> Pyruvate. (S)-Lactate + NAD+ <=> Pyruvate + NADH + H+ (R00703, EC 1.1.1.27). Catalysed by L-lactate dehydrogenase: I6I31_02730.
Acetaldehyde <=> Acetyl-CoA. Acetaldehyde + CoA + NAD+ <=> Acetyl-CoA + NADH + H+ (R00228, EC 1.2.1.10). Catalysed by acetaldehyde dehydrogenase / alcohol dehydrogenase: adhE (I6I31_06370).
Acetaldehyde <=> Acetate. Acetaldehyde + NAD+ + H2O <=> Acetate + NADH + H+ (R00710, EC 1.2.1.3). Catalysed by aldehyde dehydrogenase (NAD+): I6I31_00645, I6I31_02355.
Ethanol <=> Acetaldehyde. Ethanol + NAD+ <=> Acetaldehyde + NADH + H+ (R00754, EC 1.1.1.1). Catalysed by S-(hydroxymethyl)glutathione dehydrogenase / alcohol dehydrogenase: I6I31_04155; acetaldehyde dehydrogenase / alcohol dehydrogenase: adhE; alcohol dehydrogenase, propanol-preferring: adhP (I6I31_05800).
(R)-S-Lactoylglutathione => (R)-Lactate. (R)-S-Lactoylglutathione + H2O <=> Glutathione + (R)-Lactate (R01736, EC 3.1.2.6). Catalysed by hydroxyacylglutathione hydrolase: I6I31_09790.
Methylglyoxal => Pyruvate. Methylglyoxal + NAD+ + H2O <=> Pyruvate + NADH + H+ (R00203, EC 1.2.1.22). Catalysed by lactaldehyde dehydrogenase / glycolaldehyde dehydrogenase: I6I31_02340.
(S)-Lactaldehyde => (S)-Lactate. (S)-Lactaldehyde + NAD+ + H2O <=> (S)-Lactate + NADH + H+ (R01446, EC 1.2.1.22). Catalysed by lactaldehyde dehydrogenase / glycolaldehyde dehydrogenase: I6I31_02340.

## Compounds on the reference map, across all species
Pyruvate; Acetyl-CoA; Acetate; Oxaloacetate; Succinate; Formate; Thiamin diphosphate; Phosphoenolpyruvate; Malonyl-CoA; Acetaldehyde; Fumarate; (S)-Malate; (S)-Lactate; Acetyl phosphate; (R)-Lactate; Acetoacetyl-CoA; (S)-Lactaldehyde; Ethanol; Methylglyoxal; (R)-Lactaldehyde; (R)-2-Hydroxybutane-1,2,4-tricarboxylate; (R)-2-Ethylmalate; alpha-Isopropylmalate; Acetylenedicarboxylate; (R)-S-Lactoylglutathione; 2-Hydroxyethylenedicarboxylate; 2-(alpha-Hydroxyethyl)thiamine diphosphate; Acetyl adenylate; 2-Propylmalate; Enzyme N6-(lipoyl)lysine; Enzyme N6-(dihydrolipoyl)lysine; [Dihydrolipoyllysine-residue acetyltransferase] S-acetyldihydrolipoyllysine

## Modules complete in this genome
Phosphate acetyltransferase-acetate kinase pathway, acetyl-CoA => acetate (M00579)
Pyruvate oxidation, pyruvate => acetyl-CoA (M00307)

## Related pathways
Glycolysis / Gluconeogenesis; Citrate cycle (TCA cycle); Fatty acid biosynthesis; Alanine, aspartate and glutamate metabolism; Glycine, serine and threonine metabolism; Valine, leucine and isoleucine biosynthesis; Lysine biosynthesis; Glyoxylate and dicarboxylate metabolism; Propanoate metabolism; Butanoate metabolism; Nicotinate and nicotinamide metabolism
